Glutamate metabolism in Aquimarina spongiae DSM 22623
Subsystem of EMBL GEMs Aquimarina spongiae DSM 22623, a genome-scale metabolic model of Aquimarina spongiae DSM 22623. It holds 6 reactions and 9 genes.
The model file names no subsystems; reactions are grouped by the subsystem or pathway that their identifiers have in BiGG, VMH, KEGG or MetaCyc, so a group may be only a fragment of its pathway.

1. Glutaminase, EC 6.3.5.5
   L-Glutamine + H2O -> L-Glutamate + Ammonium  (periplasm)
   Genes: WP_073315704.1

2. Glutamine synthetase, EC 6.3.1.2
   ATP + L-Glutamate + Ammonium -> ADP + L-Glutamine + H+ + Phosphate  (cytosol)
   Genes: WP_073317221.1 or WP_073317224.1

3. Glutaminase, EC 6.3.5.5
   L-Glutamine + H2O -> L-Glutamate + Ammonium  (cytosol)
   Genes: WP_073320902.1 or WP_084549540.1

4. Glutamate dehydrogenase  NAD, EC 1.4.1.4
   L-Glutamate + H2O + NAD+ -> 2-Oxoglutarate + H+ + NADH + Ammonium  (cytosol)
   Genes: WP_073319829.1

5. Glutamate dehydrogenase (NADP), EC 1.4.1.4
   L-Glutamate + H2O + NADP+ <-> 2-Oxoglutarate + H+ + NADPH + Ammonium  (cytosol)
   Genes: WP_073319829.1 or WP_073322101.1

6. Glutamate synthase (NADPH), EC 1.4.1.13
   2-Oxoglutarate + L-Glutamine + H+ + NADPH -> 2 L-Glutamate + NADP+  (cytosol)
   Genes: WP_073315318.1 and WP_073315319.1

Genes: WP_073317221.1, WP_073317224.1, WP_073319829.1, WP_073322101.1, WP_073320902.1, WP_084549540.1, WP_073315704.1, WP_073315318.1, WP_073315319.1